Organism: Streptomyces montanus. Proteins placed by automatic annotation (unreviewed entries).

Member: N-acetylmuramic acid 6-phosphate etherase (EC 4.2.1.126). Genes: murQ (FE633_37295, A0A5R9FKA3)
  N-acetyl-D-muramate 6-phosphate + H2O = N-acetyl-D-glucosamine 6-phosphate + (R)-lactate [RHEA:26410]

Pathway: N-acetylmuramate degradation (amino-sugar metabolism) in Streptomyces montanus.
